Organism: Homo sapiens
Modification: phosphorylation
Evidence: text mining, prediction, high-throughput screens or automatic expansion of pathway diagrams; not curated as such by hand; the effect may be indirect

Proteins and sites reported downstream:
CDK5: Ser159 [REACH; PMID 24498195]
GRIA1: Ser849 [Sparser; PMID 20395828, 22466122]; Ser863 [Sparser; PMID 20395828, 22466122]
GRIA2: Ser880 [REACH, Sparser; PMID 19279258, 20696523, 22466122]
GRIN2B: Tyr1474 [REACH; PMID 30846840]
SQSTM1: Ser403 [REACH; PMID 27846364]

Upstream protein: TBCA
Protein name: Tubulin-specific chaperone A